A KEGG organism pathway
Organism: Paraburkholderia xenovorans LB400 (Prokaryotes > Bacteria > Betaproteobacteria > Paraburkholderia)
The steps and any description are KEGG's general ones. This genome's genes are matched to them by orthology.

## Genes
- Bxe_A1564: exonuclease RecJ [K07462; EC 3.1.-.-]
- Bxe_A1224: Putative single-stranded DNA binding protein [K03111]
- Bxe_A4106: single-strand binding protein [K03111]
- Bxe_A1087: DNA replication and repair protein RecO [K03584]
- Bxe_A2359: RecR protein [K06187]
- Bxe_A0671: RecA DNA recombination protein [K03553]
- Bxe_B2834: DNA polymerase A [K02335; EC 2.7.7.7]
- Bxe_A0616: DNA recombination protein, RuvA [K03550]
- Bxe_A0615: Holliday junction DNA helicase RuvB [K03551; EC 5.6.2.4]
- Bxe_A0617: Crossover junction endodeoxyribonuclease RuvC [K01159; EC 3.1.21.10]
- Bxe_A3988: ATP-dependent DNA helicase RecG [K03655; EC 5.6.2.4]
- Bxe_A2838: Exodeoxyribonuclease V, beta subunit [K03582; EC 3.1.11.5]
- Bxe_A2839: Exodeoxyribonuclease V, RecC subunit [K03583; EC 3.1.11.5]
- Bxe_A2837: Exodeoxyribonuclease V, alpha subunit [K03581; EC 3.1.11.5]
- Bxe_A3292: DNA polymerase III, alpha subunit [K02337; EC 2.7.7.7]
- Bxe_A4461: DNA polymerase III, beta subunit [K02338; EC 2.7.7.7]
- Bxe_A2361: DNA-directed DNA polymerase [K02343; EC 2.7.7.7]
- Bxe_A0578: DNA polymerase III, delta subunit [K02340; EC 2.7.7.7]
- Bxe_A2262: DNA polymerase III, delta prime subunit [K02341; EC 2.7.7.7]
- Bxe_A0914: DNA polymerase III, epsilon subunit [K02342; EC 2.7.7.7]
- Bxe_A1250: DNA polymerase III, epsilon subunit [K02342; EC 2.7.7.7]
- Bxe_A3637: Putative DNA polymerase III chi subunit [K02339; EC 2.7.7.7]
- Bxe_A0045: Primosomal protein n [K04066; EC 5.6.2.4]
- Bxe_A2455: Putative primosomal replication protein N, PriB [K02686]

Name of this pathway: Homologous recombination - Paraburkholderia xenovorans LB400
KEGG pathway bxe03440
Class: Genetic Information Processing > Replication and repair

Homologous recombination (HR) is essential for the accurate repair of DNA double-strand breaks (DSBs), potentially lethal lesions. HR takes place in the late S-G2 phase of the cell cycle and involves the generation of a single-stranded region of DNA, followed by strand invasion, formation of a Holliday junction, DNA synthesis using the intact strand as a template, branch migration and resolution. It is investigated that RecA/Rad51 family proteins play a central role. The breast cancer susceptibility protein Brca2 and the RecQ helicase BLM (Bloom syndrome mutated) are tumor suppressors that maintain genome integrity, at least in part, through HR.
